alpha-Linolenic acid metabolism - Daktulosphaira vitifoliae (grape phylloxera)
KEGG pathway dvt00592
Organism: Daktulosphaira vitifoliae (grape phylloxera) (Eukaryotes > Animals > Insects > other Insecta)
The steps and any description are KEGG's general ones. This genome's genes are matched to them by orthology.
Class: Metabolism > Lipid metabolism

## Reactions
  OPC8-CoA => trans-2-Enoyl-OPC8-CoA. OPC8-CoA + FAD <=> trans-2-Enoyl-OPC8-CoA + FADH2 (R07888, EC 1.3.3.6). Catalysed by acyl-CoA oxidase: 126907985, 126909700, ACOX1 (126910455).
  OPC6-CoA => trans-2-Enoyl-OPC6-CoA. OPC6-CoA + FAD <=> trans-2-Enoyl-OPC6-CoA + FADH2 (R07892, EC 1.3.3.6). Catalysed by acyl-CoA oxidase: 126907985, 126909700, ACOX1.
  OPC4-CoA => trans-2-Enoyl-OPC4-CoA. OPC4-CoA + FAD <=> trans-2-Enoyl-OPC4-CoA + FADH2 (R07896, EC 1.3.3.6). Catalysed by acyl-CoA oxidase: 126907985, 126909700, ACOX1.
  Phosphatidylcholine => (9Z,12Z,15Z)-Octadecatrienoic acid. Phosphatidylcholine + H2O <=> 1-Acyl-sn-glycero-3-phosphocholine + (9Z,12Z,15Z)-Octadecatrienoic acid (R07859, EC 3.1.1.4). Catalysed by secretory phospholipase A2: 126896629, 126904555, 126904808; calcium-independent phospholipase A2: iPLA2-VIA (126906574).
